# Nonribosomal peptide structures - Bacillus atrophaeus
KEGG pathway bae01054
Organism: Bacillus atrophaeus (Prokaryotes > Bacteria > Bacilli > Bacillus)
Genes are placed on KEGG's reference pathway by orthology. The organism may not use every step.
Class: Metabolism > Metabolism of terpenoids and polyketides

Genes
BATR1942_20425: surfactin synthetase [K15654]
BATR1942_20430: surfactin synthetase [K15655]
BATR1942_20435: surfactin synthetase [K15656]
BATR1942_07355: Mycosubtilin synthase subunit A [K15661]
BATR1942_07350: Mycosubtilin synthase subunit B [K15662]
BATR1942_07345: Mycosubtilin synthase subunit C [K15663]
BATR1942_07210: plipastatin synthetase [K15666]
BATR1942_07205: plipastatin synthetase [K15667]
BATR1942_07200: plipastatin synthetase [K15668]
BATR1942_07220: plipastatin synthetase [K15664]
BATR1942_07215: plipastatin synthetase [K15665]
